A KEGG organism pathway
Organism: Photobacterium sp. CCB-ST2H9 (Prokaryotes > Bacteria > other Gammaproteobacteria > Photobacterium)
Projected from a reference pathway through KEGG orthologs, so not all of it need apply to this organism.
Only part of this genome's gene assignments is listed here.

## Reaction sequence 1
1) Pantothenate => D-4'-Phosphopantothenate. ATP + Pantothenate <=> ADP + D-4'-Phosphopantothenate (R03018, EC 2.7.1.33). Catalysed by type I pantothenate kinase: coaA (L4174_015590).
2) D-4'-Phosphopantothenate => (R)-4'-Phosphopantothenoyl-L-cysteine. CTP + D-4'-Phosphopantothenate + L-Cysteine <=> CMP + Diphosphate + (R)-4'-Phosphopantothenoyl-L-cysteine (R04231, EC 6.3.2.5). Catalysed by phosphopantothenoylcysteine decarboxylase / phosphopantothenate---cysteine ligase: coaBC (L4174_000895).
3) (R)-4'-Phosphopantothenoyl-L-cysteine => Pantetheine 4'-phosphate. (R)-4'-Phosphopantothenoyl-L-cysteine <=> Pantetheine 4'-phosphate + CO2 (R03269, EC 4.1.1.36). Catalysed by phosphopantothenoylcysteine decarboxylase / phosphopantothenate---cysteine ligase: coaBC.
4) Pantetheine 4'-phosphate <=> Dephospho-CoA. ATP + Pantetheine 4'-phosphate <=> Diphosphate + Dephospho-CoA (R03035, EC 2.7.7.3). Catalysed by pantetheine-phosphate adenylyltransferase: coaD (L4174_000930).
5) Dephospho-CoA => CoA. ATP + Dephospho-CoA <=> ADP + CoA (R00130, EC 2.7.1.24). Catalysed by dephospho-CoA kinase: coaE (L4174_002080).

## Reaction sequence 2
1) L-Valine <=> 3-Methyl-2-oxobutanoic acid. L-Valine + 2-Oxoglutarate <=> 3-Methyl-2-oxobutanoic acid + L-Glutamate (R01214, EC 2.6.1.42). Catalysed by branched-chain amino acid aminotransferase: L4174_016365.
2) 3-Methyl-2-oxobutanoic acid => 2-Dehydropantoate. 5,10-Methylenetetrahydrofolate + 3-Methyl-2-oxobutanoic acid + H2O <=> Tetrahydrofolate + 2-Dehydropantoate (R01226, EC 2.1.2.11). Catalysed by 3-methyl-2-oxobutanoate hydroxymethyltransferase: panB (L4174_002225).
3) 2-Dehydropantoate <=> (R)-Pantoate. (R)-Pantoate + NADP+ <=> 2-Dehydropantoate + NADPH + H+ (R02472, EC 1.1.1.169). Catalysed by 2-dehydropantoate 2-reductase: panE (L4174_003945).
4) New starting compound: L-Aspartate => beta-Alanine. L-Aspartate <=> beta-Alanine + CO2 (R00489, EC 4.1.1.11). Catalysed by aspartate 1-decarboxylase: panP (L4174_007495).
5) (R)-Pantoate + beta-Alanine => Pantothenate. ATP + (R)-Pantoate + beta-Alanine <=> AMP + Diphosphate + Pantothenate (R02473, EC 6.3.2.1). Catalysed by pantoate--beta-alanine ligase: panC (L4174_002220).

## Further reactions
* Pantetheine 4'-phosphate <=> Dephospho-CoA. Dephospho-CoA + H2O <=> Pantetheine 4'-phosphate + AMP (R03036, EC 3.6.1.9). Catalysed by nucleoside triphosphate diphosphatase: mazG (L4174_002685).
* CoA + Apo-[acyl-carrier protein] => Acyl-carrier protein + Adenosine 3',5'-bisphosphate. CoA + Apo-[acyl-carrier protein] <=> Adenosine 3',5'-bisphosphate + Acyl-carrier protein (R01625, EC 2.7.8.7). Catalysed by holo-[acyl-carrier protein] synthase: acpS (L4174_002665).
* Acyl-carrier protein => Pantetheine 4'-phosphate + Apo-[acyl-carrier protein]. Acyl-carrier protein + H2O <=> Pantetheine 4'-phosphate + Apo-[acyl-carrier protein] (R01623, EC 3.1.4.14). Catalysed by [acyl-carrier-protein] phosphodiesterase: L4174_021745.
* Pyruvate => (S)-2-Acetolactate. (S)-2-Acetolactate + CO2 <=> 2 Pyruvate (R00226, EC 2.2.1.6). Catalysed by acetolactate synthase I/III small subunit: ilvN (L4174_014160); acetolactate synthase II small subunit: ilvM (L4174_016360).
* (S)-2-Acetolactate => (R)-2,3-Dihydroxy-3-methylbutanoate. (R)-2,3-Dihydroxy-3-methylbutanoate + NADP+ <=> (S)-2-Acetolactate + NADPH + H+ (R04439, EC 1.1.1.86). Catalysed by ketol-acid reductoisomerase: ilvC (L4174_000180).
* (R)-2,3-Dihydroxy-3-methylbutanoate => 3-Methyl-2-oxobutanoic acid. (R)-2,3-Dihydroxy-3-methylbutanoate <=> 3-Methyl-2-oxobutanoic acid + H2O (R04441, EC 4.2.1.9). Catalysed by dihydroxy-acid dehydratase: ilvD (L4174_016370).
* Pantetheine => Pantetheine 4'-phosphate. ATP + Pantetheine <=> ADP + Pantetheine 4'-phosphate (R02971, EC 2.7.1.33). Catalysed by type I pantothenate kinase: coaA.
* N-((R)-Pantothenoyl)-L-cysteine => (R)-4'-Phosphopantothenoyl-L-cysteine. ATP + N-((R)-Pantothenoyl)-L-cysteine <=> ADP + (R)-4'-Phosphopantothenoyl-L-cysteine (R04391, EC 2.7.1.33). Catalysed by type I pantothenate kinase: coaA.

The pathway described above: Pantothenate and CoA biosynthesis - Photobacterium sp. CCB-ST2H9
KEGG pathway phot00770
Class: Metabolism > Metabolism of cofactors and vitamins

## Modules complete in this genome
* Valine/isoleucine biosynthesis, pyruvate => valine / 2-oxobutanoate => isoleucine (M00019)
* Coenzyme A biosynthesis, pantothenate => CoA (M00120)
